Cell cycle > interphase > DNA replication > maturation > DNA ligase (LIG1)
Galdieria sulphuraria, MapMan bin assignment (Mercator4 X4, Ensembl Plants 39)

Identifier: 13.2.2.4.3
Parent bin: Cell cycle > interphase > DNA replication > maturation

Genes assigned to this bin (1):
- Gasu_24280 (DNA ligase 1)
